Riboflavin biosynthesis in Candidatus Cloacimonas acidaminivorans str. Evry

Class: Cofactor biosynthesis. Proteins placed by automatic annotation (unreviewed entries).

Sub-pathway: 2-hydroxy-3-oxobutyl phosphate from D-ribulose 5-phosphate
Step 1 of 1: 3,4-dihydroxy-2-butanone-4-phosphate synthase (EC 4.1.99.12); GTP cyclohydrolase II (EC 3.5.4.25). Genes: ribA (CLOAM1453, B0VJ93)
  D-ribulose 5-phosphate = (2S)-2-hydroxy-3-oxobutyl phosphate + formate + H(+) [RHEA:18457]
  GTP + 4 H2O = 2,5-diamino-6-hydroxy-4-(5-phosphoribosylamino)-pyrimidine + formate + 2 phosphate + 3 H(+) [RHEA:23704]

Sub-pathway: 5-amino-6-(D-ribitylamino)uracil from GTP
Step 2 of 4: diaminohydroxyphosphoribosylaminopyrimidine deaminase (EC 3.5.4.26); 5-amino-6-(5-phosphoribosylamino)uracil reductase (EC 1.1.1.193). Genes: ribD (CLOAM1819, B0VJJ0)
  2,5-diamino-6-hydroxy-4-(5-phosphoribosylamino)-pyrimidine + H2O + H(+) = 5-amino-6-(5-phospho-D-ribosylamino)uracil + NH4(+) [RHEA:21868]
  5-amino-6-(5-phospho-D-ribitylamino)uracil + NADP(+) = 5-amino-6-(5-phospho-D-ribosylamino)uracil + NADPH + H(+) [RHEA:17845]

Sub-pathway: riboflavin from 2-hydroxy-3-oxobutyl phosphate and 5-amino-6-(D-ribitylamino)uracil
Step 1 of 2: 6,7-dimethyl-8-ribityllumazine synthase (EC 2.5.1.78). Genes: ribE (CLOAM1423, B0VJ64)
  (2S)-2-hydroxy-3-oxobutyl phosphate + 5-amino-6-(D-ribitylamino)uracil = 6,7-dimethyl-8-(1-D-ribityl)lumazine + phosphate + 2 H2O + H(+) [RHEA:26152]
